Organism: Pseudoprevotella muciniphila. Proteins placed by automatic annotation (unreviewed entries).

Sub-pathway: IMP from hypoxanthine
Step 1 of 1: hypoxanthine phosphoribosyltransferase (EC 2.4.2.8). Genes: hpt (C7Y71_000475, A0A5P8E3N1)
  GMP + diphosphate = guanine + 5-phospho-alpha-D-ribose 1-diphosphate [RHEA:25424]
  IMP + diphosphate = hypoxanthine + 5-phospho-alpha-D-ribose 1-diphosphate [RHEA:17973]

Pathway: IMP biosynthesis via salvage pathway (purine metabolism) in Pseudoprevotella muciniphila.
